Organism: Tenacibaculum todarodis. Proteins placed by automatic annotation (unreviewed entries).

Member: molybdopterin molybdotransferase (EC 2.10.1.1). Genes: LPB136_09460 (A0A1L3JKF5)
  adenylyl-molybdopterin + molybdate = Mo-molybdopterin + AMP + H(+) [RHEA:35047]
Member: cyclic pyranopterin monophosphate synthase (EC 4.6.1.17). Genes: LPB136_09450 (A0A1L3JKC9)
  (8S)-3',8-cyclo-7,8-dihydroguanosine 5'-triphosphate = cyclic pyranopterin phosphate + diphosphate [RHEA:49580]
Other members. Genes: LPB136_09420 (A0A1L3JK95)

Pathway: molybdopterin biosynthesis (cofactor biosynthesis) in Tenacibaculum todarodis.
